Tricarboxylic acid cycle in Lentilactobacillus otakiensis DSM 19908 = JCM 15040

Class: Carbohydrate metabolism. Proteins placed by automatic annotation (unreviewed entries).

Sub-pathway: (S)-malate from fumarate
Step 1 of 1: fumarate hydratase (EC 4.2.1.2). Genes: fumC (LOT_1829, S4NN70)
  (S)-malate = fumarate + H2O [RHEA:12460]
